# Fructose and mannose metabolism - Psychroserpens ponticola
KEGG pathway ppon00051
Organism: Psychroserpens ponticola (Prokaryotes > Bacteria > Bacteroidota > Psychroserpens)
Derived from the reference map by orthology, which does not show that the pathway is active here.
Class: Metabolism > Carbohydrate metabolism

GDP-Man biosynthesis, Fru-6P => GDP-Man (module M01000, complete in this genome)
1. D-Fructose 6-phosphate <=> D-Mannose 6-phosphate. D-Mannose 6-phosphate <=> D-Fructose 6-phosphate (R00772, EC 5.3.1.8). Catalysed by mannose-6-phosphate isomerase: MUN68_011940.
2. D-Mannose 6-phosphate <=> D-Mannose 1-phosphate (R01818, EC 5.4.2.8). Catalysed by phosphomannomutase: glmM (MUN68_008130).
3. D-Mannose 1-phosphate => GDP-mannose. GTP + D-Mannose 1-phosphate <=> Diphosphate + GDP-mannose (R00885, EC 2.7.7.13). Catalysed by mannose-1-phosphate guanylyltransferase: MUN68_013110.

Further reactions
D-Fructose 6-phosphate => D-Fructose 1,6-bisphosphate. ATP + D-Fructose 6-phosphate <=> ADP + D-Fructose 1,6-bisphosphate (R00756, EC 2.7.1.11). Catalysed by 6-phosphofructokinase 1: pfkA (MUN68_006865), MUN68_014705.
D-Fructose 1,6-bisphosphate => D-Fructose 6-phosphate. D-Fructose 1,6-bisphosphate + H2O <=> D-Fructose 6-phosphate + Orthophosphate (R00762, EC 3.1.3.11). Catalysed by fructose-1,6-bisphosphatase I: fbp (MUN68_000050).
D-Fructose 1,6-bisphosphate <=> D-Glyceraldehyde 3-phosphate. D-Fructose 1,6-bisphosphate <=> Glycerone phosphate + D-Glyceraldehyde 3-phosphate (R01068, EC 4.1.2.13). Catalysed by fructose-bisphosphate aldolase, class II: fbaA (MUN68_013670); fructose-bisphosphate aldolase, class I: MUN68_014690.
D-Glyceraldehyde 3-phosphate <=> Glycerone phosphate (R01015, EC 5.3.1.1). Catalysed by triosephosphate isomerase (TIM): tpiA (MUN68_002905).
D-Fructose 1-phosphate <=> Glycerone phosphate + D-Glyceraldehyde (R02568, EC 4.1.2.13). Catalysed by fructose-bisphosphate aldolase, class II: fbaA; fructose-bisphosphate aldolase, class I: MUN68_014690.
GDP-mannose => GDP-D-mannuronate. GDP-mannose + H2O + 2 NAD+ <=> GDP-D-mannuronate + 2 NADH + 2 H+ (R00880, EC 1.1.1.132). Catalysed by GDP-mannose 6-dehydrogenase: MUN68_016515.
D-Allose 6-phosphate <=> D-Allulose 6-phosphate (R09030, EC 5.3.1.6). Catalysed by ribose 5-phosphate isomerase B: rpiB (MUN68_016695).

Modules complete in this genome
GDP-Man biosynthesis, Fru-6P => GDP-Man (M01000)
